Organism: Physcomitrium patens
Source: MapMan bin assignment (MapMan store resource 542)

Genes assigned to this bin (2):
- pp3c26_4040v3.1
- pp3c4_25770v3.1

MapMan bin: Secondary metabolism > phenolics > flavonoid biosynthesis > flavanones > chalcone isomerase
Identifier: 9.2.2.3.1
Parent bin: Secondary metabolism > phenolics > flavonoid biosynthesis > flavanones
